Organism: Ferroplasma acidarmanus Fer1. Proteins placed by automatic annotation (unreviewed entries).

Member: tRNA-guanine(15) transglycosylase (EC 2.4.2.48). Genes: tgtA (FACI_IFERC00001G0857, S0AQ23)
  guanosine(15) in tRNA + 7-cyano-7-carbaguanine = 7-cyano-7-carbaguanosine(15) in tRNA + guanine [RHEA:43164]

Pathway: archaeosine-tRNA biosynthesis (trna modification) in Ferroplasma acidarmanus Fer1.
